Organism: Methylophaga nitratireducenticrescens JAM1, genome GCF_000260985.4 (Gammaproteobacteria); 8 of 12 orthologous groups of one pathway present.

- RlmE, 23S rRNA U2552 (ribose-2'-O)-methylase RlmE/FtsJ (COG0293; EC 2.1.1.166): Q7A_RS12825 (WP_014708036.1, 205 aa)
- RlmH, 23S rRNA pseudoU1915 N3-methylase RlmH (COG1576; EC 2.1.1.177): Q7A_RS06250 (WP_014706492.1, 156 aa)
- RlmJ, 23S rRNA A2030 N6-methylase RlmJ (COG2961; EC 2.1.1.266): Q7A_RS13625 (WP_014708203.1, 278 aa)
- RlmK, 23S rRNA G2069 N7-methylase RlmK or C1962 C5-methylase RlmI (COG1092; EC 2.1.1.264): Q7A_RS09355 (WP_014707104.1, 744 aa)
- RlmL, 23S rRNA G2445 N2-methylase RlmL (COG0116; EC 2.1.1.173): Q7A_RS09355 (WP_014707104.1, 744 aa)
- RlmN, 23S rRNA A2503 and tRNA A37 adenine C2-methylase RlmN (COG0820; EC 2.1.1.192): Q7A_RS11300 (WP_014707718.1, 368 aa)
- RlhA, 23S rRNA C2501 and tRNA U34 5'-hydroxylation protein RlhA/YrrN/YrrO (COG0826): Q7A_RS02205 (WP_014705696.1, 331 aa), Q7A_RS02210 (WP_014705697.1, 301 aa), Q7A_RS13805 (WP_041354734.1, 452 aa)
- RluA, 23S rRNA- or tRNA-specific pseudouridine synthase RluA (COG0564; EC 5.4.99.28;EC 5.4.99.29): Q7A_RS10990 (WP_014707429.1, 270 aa), Q7A_RS12585 (WP_014707993.1, 321 aa), Q7A_RS13230 (WP_014708116.1, 318 aa)
Not found in this genome: RlmF (COG3129), RlmM (COG2933), MrnC (COG1939), YhaM (COG3481)

Pathway or system: 23S rRNA modification.
